A KEGG organism pathway
Organism: Streptococcus constellatus subsp. pharyngis C232 (Prokaryotes > Bacteria > Bacilli > Streptococcus)
Genes are placed on KEGG's reference pathway by orthology. The organism may not use every step.

Reaction sequence 1:
Step 1: Tetrahydrofolate <=> 5,10-Methylenetetrahydrofolate. 5,10-Methylenetetrahydrofolate + Glycine + H2O <=> Tetrahydrofolate + L-Serine (R00945, EC 2.1.2.1). Catalysed by glycine hydroxymethyltransferase: glyA (SCRE_0845).
Step 2: 5,10-Methylenetetrahydrofolate <=> 5,10-Methenyltetrahydrofolate. 5,10-Methylenetetrahydrofolate + NADP+ <=> 5,10-Methenyltetrahydrofolate + NADPH (R01220, EC 1.5.1.5). Catalysed by methylenetetrahydrofolate dehydrogenase (NADP+) / methenyltetrahydrofolate cyclohydrolase: folD (SCRE_1420).
Step 3: 5,10-Methenyltetrahydrofolate <=> 10-Formyltetrahydrofolate. 5,10-Methenyltetrahydrofolate + H2O <=> 10-Formyltetrahydrofolate + H+ (R01655, EC 3.5.4.9). Catalysed by methylenetetrahydrofolate dehydrogenase (NADP+) / methenyltetrahydrofolate cyclohydrolase: folD.
Step 4: 10-Formyltetrahydrofolate <=> Tetrahydrofolate. Tetrahydrofolate + Formate + ATP <=> ADP + Orthophosphate + 10-Formyltetrahydrofolate (R00943, EC 6.3.4.3). Catalysed by formate--tetrahydrofolate ligase: fhs (SCRE_0730).

Further reactions:
* L-Methionine => S-Adenosyl-L-methionine. Orthophosphate + Diphosphate + S-Adenosyl-L-methionine <=> ATP + L-Methionine + H2O (R00177, EC 2.5.1.6). Catalysed by S-adenosylmethionine synthetase: metK (SCRE_0795).
* 5,10-Methylenetetrahydrofolate <=> Dihydrofolate. dUMP + 5,10-Methylenetetrahydrofolate <=> Dihydrofolate + dTMP (R02101, EC 2.1.1.45). Catalysed by thymidylate synthase: thyA (SCRE_0989).
* Dihydrofolate <=> Tetrahydrofolate. Tetrahydrofolate + NAD+ <=> Dihydrofolate + NADH + H+ (R00936, EC 1.5.1.3). Catalysed by dihydrofolate reductase: folA (SCRE_0988).
* Dihydrofolate <=> Tetrahydrofolate. Tetrahydrofolate + NADP+ <=> Dihydrofolate + NADPH + H+ (R00939, EC 1.5.1.3). Catalysed by dihydrofolate reductase: folA.
* Folinic acid => 5,10-Methenyltetrahydrofolate. ATP + Folinic acid + H+ <=> ADP + Orthophosphate + 5,10-Methenyltetrahydrofolate (R02301, EC 6.3.3.2). Catalysed by 5-formyltetrahydrofolate cyclo-ligase: SCRE_1701.
* 5,10-Methenyltetrahydrofolate => Tetrahydrofolate. 5'-Phosphoribosylglycinamide + 5,10-Methenyltetrahydrofolate + H2O <=> 5'-Phosphoribosyl-N-formylglycinamide + Tetrahydrofolate (R04326, EC 2.1.2.2). Catalysed by phosphoribosylglycinamide formyltransferase 1: purN (SCRE_0051).
* 10-Formyltetrahydrofolate <=> Tetrahydrofolate. 10-Formyltetrahydrofolate + 5'-Phosphoribosylglycinamide <=> Tetrahydrofolate + 5'-Phosphoribosyl-N-formylglycinamide (R04325, EC 2.1.2.2). Catalysed by phosphoribosylglycinamide formyltransferase 1: purN.
* 10-Formyltetrahydrofolate <=> Tetrahydrofolate. 10-Formyltetrahydrofolate + 1-(5'-Phosphoribosyl)-5-amino-4-imidazolecarboxamide <=> Tetrahydrofolate + 1-(5'-Phosphoribosyl)-5-formamido-4-imidazolecarboxamide (R04560, EC 2.1.2.3). Catalysed by phosphoribosylaminoimidazolecarboxamide formyltransferase / IMP cyclohydrolase: purH (SCRE_0053).
* Folate => Tetrahydrofolate. Tetrahydrofolate + 2 NAD+ <=> Folate + 2 NADH + 2 H+ (R00937, EC 1.5.1.3). Catalysed by dihydrofolate reductase: folA.
* Folate => Tetrahydrofolate. Tetrahydrofolate + 2 NADP+ <=> Folate + 2 NADPH + 2 H+ (R00940, EC 1.5.1.3). Catalysed by dihydrofolate reductase: folA.
* Folate <=> Dihydrofolate. Dihydrofolate + NAD+ <=> Folate + NADH + H+ (R02235, EC 1.5.1.3). Catalysed by dihydrofolate reductase: folA.
* Folate <=> Dihydrofolate. Dihydrofolate + NADP+ <=> Folate + NADPH + H+ (R02236, EC 1.5.1.3). Catalysed by dihydrofolate reductase: folA.

Other genes on the map:
* acoL (SCRE_0864): dihydrolipoyl dehydrogenase [K00382; EC 1.8.1.4]

The pathway described above: One carbon pool by folate - Streptococcus constellatus subsp. pharyngis C232
KEGG pathway scon00670
Class: Metabolism > Metabolism of cofactors and vitamins

Modules complete in this genome:
* C1-unit interconversion, prokaryotes (M00140)
